Pinene, camphor and geraniol degradation - Corynebacterium xerosis
KEGG pathway cxe00907
Organism: Corynebacterium xerosis (Prokaryotes > Bacteria > Actinomycetota > Corynebacterium)
The steps and any description are KEGG's general ones. This genome's genes are matched to them by orthology.
Class: Metabolism > Metabolism of terpenoids and polyketides

[Reactions]
- (2E)-5-Methylhexa-2,4-dienoyl-CoA => 3-Hydroxy-5-methylhex-4-enoyl-CoA. (2E)-5-Methylhexa-2,4-dienoyl-CoA + H2O <=> 3-Hydroxy-5-methylhex-4-enoyl-CoA (R08093, EC 4.2.1.17). Catalysed by enoyl-CoA hydratase: FOB82_03395; 3-hydroxyacyl-CoA dehydrogenase / enoyl-CoA hydratase / 3-hydroxybutyryl-CoA epimerase: FOB82_04785.
- 3-Hydroxy-5-methylhex-4-enoyl-CoA => 5-Methyl-3-oxo-4-hexenoyl-CoA. 3-Hydroxy-5-methylhex-4-enoyl-CoA + NAD+ <=> 5-Methyl-3-oxo-4-hexenoyl-CoA + NADH + H+ (R08094, EC 1.1.1.35). Catalysed by 3-hydroxyacyl-CoA dehydrogenase / enoyl-CoA hydratase / 3-hydroxybutyryl-CoA epimerase: FOB82_04785.
- cis-2-Methyl-5-isopropylhexa-2,5-dienoyl-CoA => 3-Hydroxy-2,6-dimethyl-5-methylene-heptanoyl-CoA. cis-2-Methyl-5-isopropylhexa-2,5-dienoyl-CoA + H2O <=> 3-Hydroxy-2,6-dimethyl-5-methylene-heptanoyl-CoA (R06411, EC 4.2.1.17). Catalysed by enoyl-CoA hydratase: FOB82_03395; 3-hydroxyacyl-CoA dehydrogenase / enoyl-CoA hydratase / 3-hydroxybutyryl-CoA epimerase: FOB82_04785.
- trans-2-Methyl-5-isopropylhexa-2,5-dienoyl-CoA => 3-Hydroxy-2,6-dimethyl-5-methylene-heptanoyl-CoA. trans-2-Methyl-5-isopropylhexa-2,5-dienoyl-CoA + H2O <=> 3-Hydroxy-2,6-dimethyl-5-methylene-heptanoyl-CoA (R06412, EC 4.2.1.17). Catalysed by enoyl-CoA hydratase: FOB82_03395; 3-hydroxyacyl-CoA dehydrogenase / enoyl-CoA hydratase / 3-hydroxybutyryl-CoA epimerase: FOB82_04785.

[Compounds on the reference map, across all species]
Acetyl-CoA; 2-Methylpropanoyl-CoA; (+)-Camphor; (-)-Camphor; 3-(4-Methylpent-3-en-1-yl)pent-2-enedioyl-CoA; Geranial; Geraniol; Geranoyl-CoA; alpha-Pinene-oxide; 5-Oxo-1,2-campholide; (+)-Bornane-2,5-dione; 3-Methylcrotonyl-CoA; (+)-exo-5-Hydroxycamphor; (Z)-2-Methyl-5-isopropylhexa-2,5-dienal; 3-Hydroxy-3-(4-methylpent-3-en-1-yl)glutaryl-CoA; [(1R)-2,2,3-Trimethyl-5-oxocyclopent-3-enyl]acetyl-CoA; cis-Citral; (R)-(+)-Citronellal; beta-Citronellol; Nerol; alpha-Pinene; Pinocarvone; (S)-(-)-Citronellal; (-)-Citronellol; Myrtenol; Myrtenal; Myrtenic acid; Pinocarveol; trans-2-Methyl-5-isopropylhexa-2,5-dienal; trans-2-Methyl-5-isopropylhexa-2,5-dienoic acid; cis-2-Methyl-5-isopropylhexa-2,5-dienoic acid; trans-2-Methyl-5-isopropylhexa-2,5-dienoyl-CoA; cis-2-Methyl-5-isopropylhexa-2,5-dienoyl-CoA; 3-Hydroxy-2,6-dimethyl-5-methylene-heptanoyl-CoA; 2,6-Dimethyl-5-methylene-3-oxo-heptanoyl-CoA; 3-Isopropylbut-3-enoyl-CoA; 3-Isopropyl-3-butenoic acid; Geranic acid; Citronellate; Citronellyl-CoA; trans-Geranyl-CoA; 7-Methyl-3-oxo-6-octenoyl-CoA; (2E)-5-Methylhexa-2,4-dienoyl-CoA; 3-Hydroxy-5-methylhex-4-enoyl-CoA; 5-Methylhex-4-enoyl-CoA; 5-Methyl-3-oxo-4-hexenoyl-CoA; [(1R)-2,2,3-Trimethyl-5-oxocyclopent-3-enyl]acetate; Bornane-2,6-dione; [(2R)-3,3,4-Trimethyl-6-oxo-3,6-dihydro-1H-pyran-2-yl]acetyl-CoA; (+)-6-exo-Hydroxycamphor; (+)-6-endo-Hydroxycamphor; [(1S)-4-Hydroxy-2,2,3-trimethylcyclopent-3-enyl]acetate; (-)-Bornane-2,5-dione; (-)-5-Oxo-1,2-campholide; (-)-3-exo-Hydroxycamphor

[Related pathways]
- Valine, leucine and isoleucine degradation
